Siroheme biosynthesis in Jiangella rhizosphaerae

Class: Porphyrin-containing compound metabolism. Proteins placed by automatic annotation (unreviewed entries).

Sub-pathway: sirohydrochlorin from precorrin-2
Step 1 of 1: precorrin-2 dehydrogenase (EC 1.3.1.76). Genes: cobA (DY240_21970, A0A418KL81)
  precorrin-2 + NAD(+) = sirohydrochlorin + NADH + 2 H(+) [RHEA:15613]
